A KEGG organism pathway
Organism: Cyanobium sp. NIES-981 (Prokaryotes > Bacteria > Cyanobacteriota > Cyanobium)
Projected from a reference pathway through KEGG orthologs, so not all of it need apply to this organism.

[Genes]
* CBM981_1971: Glycoside hydrolase family 38 [K01191; EC 3.2.1.24]
* CBM981_2723: conserved protein of unknown function [K17108; EC 3.2.1.45]

The pathway described above: Other glycan degradation - Cyanobium sp. NIES-981
KEGG pathway cyi00511
Class: Metabolism > Glycan biosynthesis and metabolism
